# Styrene degradation - Acinetobacter bouvetii
KEGG pathway abou00643
Organism: Acinetobacter bouvetii (Prokaryotes > Bacteria > other Gammaproteobacteria > Acinetobacter)
Genes are placed on KEGG's reference pathway by orthology. The organism may not use every step.
Class: Metabolism > Xenobiotics biodegradation and metabolism

## Reactions
  4-Maleylacetoacetate <=> 4-Fumarylacetoacetate (R03181, EC 5.2.1.2). Catalysed by maleylacetoacetate isomerase: hmgA (ACBO_09560).
  4-Fumarylacetoacetate => Fumarate + Acetoacetate. Acetoacetate + Fumarate <=> 4-Fumarylacetoacetate + H2O (R01364, EC 3.7.1.2). Catalysed by fumarylacetoacetase: hmgB (ACBO_09570).
  Acrylamide => Acrylic acid. Acrylic acid + Ammonia <=> Acrylamide + H2O (R05551, EC 3.5.1.4). Catalysed by amidase: ACBO_15300, gatAX (ACBO_21530).
  2-Hydroxy-6-oxoocta-2,4,7-trienoate => Acrylic acid + 2-Hydroxy-2,4-pentadienoate. 2-Hydroxy-6-oxoocta-2,4,7-trienoate + H2O <=> 2-Hydroxy-2,4-pentadienoate + Acrylic acid (R05362, EC 3.7.1.9). Catalysed by 2-hydroxymuconate-semialdehyde hydrolase: ACBO_15400, ACBO_27720.
  2-Phenylacetamide => Phenylacetic acid. 2-Phenylacetamide + H2O <=> Phenylacetic acid + Ammonia (R02540, EC 3.5.1.4). Catalysed by amidase: ACBO_15300, gatAX.
